A KEGG organism pathway
Organism: Oenococcus sicerae (Prokaryotes > Bacteria > Bacilli > Oenococcus)
The steps and any description are KEGG's general ones. This genome's genes are matched to them by orthology.
Only part of this genome's gene assignments is listed here.

Genes
dnaG (DLJ48_07815): DNA primase [K02316; EC 2.7.7.101]
polA (DLJ48_06015): DNA polymerase I [K02335; EC 2.7.7.7]
dnaN (DLJ48_03540): DNA polymerase III subunit beta [K02338; EC 2.7.7.7]
holA (DLJ48_07650): DNA polymerase III subunit delta [K02340; EC 2.7.7.7]
dnaX (DLJ48_01230): DNA polymerase III subunit gamma/tau [K02343; EC 2.7.7.7]
ssb (DLJ48_03495): single-strand DNA-binding protein [K03111]
ssb (DLJ48_06730): single-strand DNA-binding protein [K03111]
ruvA (DLJ48_05510): holliday junction DNA helicase RuvA [K03550]
ruvB (DLJ48_05515): holliday junction DNA helicase RuvB [K03551; EC 5.6.2.4]
recA (DLJ48_01090): recombination protein RecA [K03553]
recX (DLJ48_02780): regulatory protein [K03565]
recO (DLJ48_07775): DNA repair protein RecO (recombination protein O) [K03584]
recF (DLJ48_03530): DNA replication and repair protein RecF [K03629]
recN (DLJ48_00460): DNA repair protein RecN (Recombination protein N) [K03631]
recG (DLJ48_04985): ATP-dependent DNA helicase RecG [K03655; EC 5.6.2.4]
pcrA (DLJ48_04870): DNA helicase PcrA [K03657; EC 5.6.2.4]
recU (DLJ48_08235): recombination protein U [K03700]
priA (DLJ48_06425): primosomal protein N' (replication factor Y) (superfamily II helicase) [K04066; EC 5.6.2.4]
recR (DLJ48_01225): recombination protein RecR [K06187]
recJ (DLJ48_08110): single-stranded-DNA-specific exonuclease [K07462; EC 3.1.-.-]
addA (DLJ48_04570): ATP-dependent helicase/nuclease subunit A [K16898; EC 5.6.2.4, 3.1.-.-]

This pathway is Homologous recombination - Oenococcus sicerae.
KEGG pathway osi03440
Class: Genetic Information Processing > Replication and repair
